Pathway: Glioma - Macaca mulatta (rhesus monkey)
KEGG pathway mcc05214
Organism: Macaca mulatta (rhesus monkey) (Eukaryotes > Animals > Mammals > Primates)
Projected from a reference pathway through KEGG orthologs, so not all of it need apply to this organism.
Class: Human Diseases > Cancer: specific types

Gliomas are the most common of the primary brain tumors and account for more than 40% of all central nervous system neoplasms. Gliomas include tumours that are composed predominantly of astrocytes (astrocytomas), oligodendrocytes (oligodendrogliomas), mixtures of various glial cells (for example,oligoastrocytomas) and ependymal cells (ependymomas). The most malignant form of infiltrating astrocytoma - glioblastoma multiforme (GBM) - is one of the most aggressive human cancers. GBM may develop de novo (primary glioblastoma) or by progression from low-grade or anaplastic astrocytoma (secondary glioblastoma). Primary glioblastomas develop in older patients and typically show genetic alterations (EGFR amplification, p16/INK4a deletion, and PTEN mutations) at frequencies of 24-34%. Secondary glioblastomas develop in younger patients and frequently show overexpression of PDGF and CDK4 as well as p53 mutations (65%) and loss of Rb playing major roles in such transformations. Loss of PTEN has been implicated in both pathways, although it is much more common in the pathogenesis of primary GBM.

Interactions and regulation (reference wiring, genes placed by orthology):
  Key: -> activation, -| inhibition, => induced expression, =| repressed expression, --- binding, -+- dissociation, ..> indirect effect, -/- lost interaction, ... state change.
  EGF -> EGFR
  EGFR -> PLCG1/PLCG2; SHC1 group (SHC1, SHC2, SHC3, SHC4) (phosphorylation)
  EGFR -> PIK3CA group (PIK3CA, PIK3CD, PIK3CB, PIK3R1, PIK3R3, PIK3R2)
  PLCG1/PLCG2 -> D-myo-Inositol 1,4,5-trisphosphate; Diacylglycerol
  Diacylglycerol -> PRKCA/PRKCB/PRKCG
  PRKCA/PRKCB/PRKCG -> HRAS/KRAS/NRAS (indirect effect)
  HRAS/KRAS/NRAS -> BRAF/RAF1/ARAF; PIK3CA group
  PIK3CA group -> Phosphatidylinositol-3,4,5-trisphosphate
  Phosphatidylinositol-3,4,5-trisphosphate -> AKT1/AKT2/AKT3
  AKT1/AKT2/AKT3 -> MTOR (phosphorylation)
  BRAF/RAF1/ARAF -> MAP2K1/MAP2K2 (phosphorylation)
  MAP2K1/MAP2K2 -> MAPK1/MAPK3 (phosphorylation)
  SHC1 group -> GRB2
  GRB2 -> SOS2/SOS1
  SOS2/SOS1 -> HRAS/KRAS/NRAS
  TGFA -> EGFR
  PDGFA/PDGFB -> PDGFRA/PDGFRB
  PDGFRA/PDGFRB -> PLCG1/PLCG2; SHC1 group (phosphorylation)
  PDGFRA/PDGFRB -> PIK3CA group
  IGF1 -> IGF1R
  IGF1R -> PLCG1/PLCG2; SHC1 group (phosphorylation)
  IGF1R -> PIK3CA group
  Calcium cation -> CALML4 group (CALML4, CALM1, CALML6, CALML5, CALM2, CALM3, CALML3, 706351 [CALM], 717686 [CALM]); PRKCA/PRKCB/PRKCG
  CALML4 group -> CAMK1D group (CAMK1D, CAMK1, CAMK1G, CAMK2D, CAMK2G, CAMK2B, CAMK2A, CAMK4)
  CAMK1D group -> HRAS/KRAS/NRAS (indirect effect)
  CDKN2A -/- MDM2
  MDM2 -| TP53
  TP53 => CDKN1A
  CDKN1A -| the complex of CCND1 + CDK4/CDK6
  the complex of CCND1 + CDK4/CDK6 phosphorylates RB1
  RB1 -+- E2F1/E2F2/E2F3
  PTEN -/- Phosphatidylinositol-3,4,5-trisphosphate
  D-myo-Inositol 1,4,5-trisphosphate -> PLCG1/PLCG2
  CDKN2A -/- the complex of CCND1 + CDK4/CDK6
  TP53 -/- CDKN1A; GADD45G/GADD45A/GADD45B; BAX; BAK1/114675515 [BAK]; DDB2/114672263 [DDB2]; POLK
  the complex of CCND1 + CDK4/CDK6 phosphorylates RB1

Genes:
  MTOR (106992736): serine/threonine-protein kinase mTOR [K07203; EC 2.7.11.1]
  114672263: DNA damage-binding protein 2 [K10140]
  114675515: bcl-2 homologous antagonist/killer-like [K14021]
  SHC3 (574275): SHC-transforming protein 3 [K17448]
  CCND1 (574320): G1/S-specific cyclin-D1 [K04503]
  EGFR (613027): epidermal growth factor receptor isoform X1 [K04361; EC 2.7.10.1]
  TGFA (613031): protransforming growth factor alpha isoform X2 [K08774]
  BRAF (693554): serine/threonine-protein kinase B-raf isoform X1 [K04365; EC 2.7.11.1]
  CALML4 (693753): LOW QUALITY PROTEIN: calmodulin-like protein 4 [K02183]
  RAF1 (694725): RAF proto-oncogene serine/threonine-protein kinase [K04366; EC 2.7.11.1]
  PDGFRA (697002): platelet-derived growth factor receptor alpha [K04363; EC 2.7.10.1]
  PLCG1 (697069): 1-phosphatidylinositol 4,5-bisphosphate phosphodiesterase gamma-1 isoform X1 [K01116; EC 3.1.4.11]
  CAMK1D (697661): calcium/calmodulin-dependent protein kinase type 1D isoform X3 [K08794; EC 2.7.11.17]
  AKT1 (697747): RAC-alpha serine/threonine-protein kinase [K04456; EC 2.7.11.1]
  GADD45G (697835): growth arrest and DNA damage-inducible protein GADD45 gamma [K04402]
  IGF1 (698444): insulin-like growth factor I precursor [K05459]
  CALM1 (698552): calmodulin-1 isoform X1 [K02183]
  MAPK1 (698569): mitogen-activated protein kinase 1 [K04371; EC 2.7.11.24]
  EGF (698619): pro-epidermal growth factor isoform X2 [K04357]
  HRAS (698830): GTPase HRas [K02833]
  PIK3R1 (698996): phosphatidylinositol 3-kinase regulatory subunit alpha [K02649]
  CAMK1 (700212): calcium/calmodulin-dependent protein kinase type 1 [K08794; EC 2.7.11.17]
  AKT2 (700591): RAC-beta serine/threonine-protein kinase [K04456; EC 2.7.11.1]
  GADD45A (701054): growth arrest and DNA damage-inducible protein GADD45 alpha [K04402]
  PRKCB (701195): protein kinase C beta type [K19662; EC 2.7.11.13]
  CDK6 (701822): cyclin-dependent kinase 6 [K02091; EC 2.7.11.22]
  GRB2 (702041): growth factor receptor-bound protein 2 [K04364]
  CAMK2D (702504): calcium/calmodulin-dependent protein kinase type II subunit delta isoform X2 [K04515; EC 2.7.11.17]
  PDGFB (703173): platelet-derived growth factor subunit B [K17386]
  CALML6 (703514): calmodulin-like protein 6 isoform X1 [K02183]
  RB1 (704871): retinoblastoma-associated protein [K06618]
  PTEN (705121): phosphatidylinositol 3,4,5-trisphosphate 3-phosphatase and dual-specificity protein phosphatase PTEN [K01110; EC 3.1.3.16, 3.1.3.48, 3.1.3.67]
  SOS2 (705601): son of sevenless homolog 2 [K03099]
  POLK (705713): DNA polymerase kappa isoform X1 [K03511; EC 2.7.7.7]
  CAMK2G (705980): calcium/calmodulin-dependent protein kinase type II subunit gamma [K04515; EC 2.7.11.17]
  706351: calmodulin-like [K02183]
  BAK1 (706534): bcl-2 homologous antagonist/killer [K14021]
  CAMK2B (706977): calcium/calmodulin-dependent protein kinase type II subunit beta isoform X11 [K04515; EC 2.7.11.17]
  ARAF (707169): serine/threonine-protein kinase A-Raf [K08845; EC 2.7.11.1]
  PIK3R3 (707310): phosphatidylinositol 3-kinase regulatory subunit gamma [K02649]
  PDGFA (707725): platelet-derived growth factor subunit A isoform X1 [K04359]
  KRAS (707977): GTPase KRas [K07827]
  IGF1R (708227): insulin-like growth factor 1 receptor precursor [K05087; EC 2.7.10.1]
  MAPK3 (708938): mitogen-activated protein kinase 3 isoform X1 [K04371; EC 2.7.11.24]
  NRAS (709089): GTPase NRas [K07828]
  PIK3CA (709959): phosphatidylinositol 4,5-bisphosphate 3-kinase catalytic subunit alpha isoform [K00922; EC 2.7.1.153]
  CDKN2A (709988): cyclin-dependent kinase inhibitor 2A [K06621]
  E2F2 (710200): transcription factor E2F2 [K09389]
  MAP2K1 (710415): dual specificity mitogen-activated protein kinase kinase 1 [K04368; EC 2.7.12.2]
  CAMK2A (710540): calcium/calmodulin-dependent protein kinase type II subunit alpha isoform X1 [K04515; EC 2.7.11.17]
  PIK3CD (710552): phosphatidylinositol 4,5-bisphosphate 3-kinase catalytic subunit delta isoform isoform X1 [K00922; EC 2.7.1.153]
  GADD45B (711257): growth arrest and DNA damage-inducible protein GADD45 beta [K04402]
  PDGFRB (711353): platelet-derived growth factor receptor beta [K05089; EC 2.7.10.1]
  CALML5 (712159): calmodulin-like protein 5 [K02183]
  CAMK4 (712322): calcium/calmodulin-dependent protein kinase type IV isoform X1 [K05869; EC 2.7.11.17]
  SOS1 (713777): son of sevenless homolog 1 isoform X1 [K03099]
  DDB2 (713813): DNA damage-binding protein 2 [K10140]
  E2F3 (713904): transcription factor E2F3 isoform X1 [K06620]
  E2F1 (714126): transcription factor E2F1 [K17454]
  PLCG2 (714173): 1-phosphatidylinositol 4,5-bisphosphate phosphodiesterase gamma-2 isoform X1 [K05859; EC 3.1.4.11]
  SHC4 (714611): SHC-transforming protein 4 [K17449]
  AKT3 (714717): RAC-gamma serine/threonine-protein kinase [K04456; EC 2.7.11.1]
  CALM2 (715270): calmodulin-2 [K02183]
  CDK4 (715650): cyclin-dependent kinase 4 [K02089; EC 2.7.11.22]
  PIK3CB (716098): phosphatidylinositol 4,5-bisphosphate 3-kinase catalytic subunit beta isoform isoform X1 [K00922; EC 2.7.1.153]
  TP53 (716170): cellular tumor antigen p53 [K04451]
  CALM3 (716584): calmodulin-3 isoform X1 [K02183]
  CAMK1G (717624): calcium/calmodulin-dependent protein kinase type 1G isoform X2 [K08794; EC 2.7.11.17]
  717686: calmodulin [K02183]
  MDM2 (718284): E3 ubiquitin-protein ligase Mdm2 [K06643; EC 2.3.2.27]
  PRKCA (718412): protein kinase C alpha type [K02677; EC 2.7.11.13]
  BAX (718948): apoptosis regulator BAX [K02159]
  SHC1 (718982): SHC-transforming protein 1 [K06279]
  CDKN1A (719199): cyclin-dependent kinase inhibitor 1 [K06625]
  PIK3R2 (719367): phosphatidylinositol 3-kinase regulatory subunit beta [K02649]
  PRKCG (720263): protein kinase C gamma type [K19663; EC 2.7.11.13]
  SHC2 (721021): SHC-transforming protein 2 [K17447]
  MAP2K2 (721821): dual specificity mitogen-activated protein kinase kinase 2 isoform X1 [K04369; EC 2.7.12.2]
  CALML3 (722513): calmodulin-like protein 3 [K02183]

Compounds on the reference map, across all species:
Calcium cation; Diacylglycerol; D-myo-Inositol 1,4,5-trisphosphate; Phosphatidylinositol-3,4,5-trisphosphate

Diseases:
  Glioma (H00042)

Related pathways:
  MAPK signaling pathway; ErbB signaling pathway; Calcium signaling pathway; Cytokine-cytokine receptor interaction; Cell cycle; p53 signaling pathway; mTOR signaling pathway

References:
  Soni D et al. Genetics of glioblastoma multiforme: mitogenic signaling and cell cycle pathways converge. J Clin Neurosci 12:1-5 (2005) doi:10.1016/j.jocn.2004.04.001
  Zhu Y and Parada LF. The molecular and genetic basis of neurological tumours. Nat Rev Cancer 2:616-26 (2002) doi:10.1038/nrc866
  Holland EC. Gliomagenesis: genetic alterations and mouse models. Nat Rev Genet 2:120-9 (2001) doi:10.1038/35052535
  Bansal K et al. Molecular biology of human gliomas. Technol Cancer Res Treat 5:185-94 (2006) doi:10.1177/153303460600500302
  Tabuchi K (ed). [Gliomas: Research and therapy] (In Japanese) Springer-Verlag Tokyo (2006)
  Kapoor GS and O'Rourke DM. Mitogenic signaling cascades in glial tumors. Neurosurgery 52:1425-34; discussion 1434-5 (2003) doi:10.1227/01.NEU.0000065135.28143.39
  Hulleman E and Helin K. Molecular mechanisms in gliomagenesis. Adv Cancer Res 94:1-27 (2005) doi:10.1016/S0065-230X(05)94001-3
  Schlessinger J. Cell signaling by receptor tyrosine kinases. Cell 103:211-25 (2000) doi:10.1016/S0092-8674(00)00114-8
  Ng HK and Lam PY. The molecular genetics of central nervous system tumors. Pathology 30:196-202 (1998) PMID:9643506
  Knobbe CB et al. Pten signaling in gliomas. Neuro-oncol 4:196-211 (2002) doi:10.1093/neuonc/4.3.196
